Glycogen biosynthesis in Paxillus rubicundulus Ve08.2h10

Class: Glycan biosynthesis. Proteins placed by automatic annotation (unreviewed entries).

Member: glycogen(starch) synthase (EC 2.4.1.11). Genes: PAXRUDRAFT_689454 (A0A0D0DV13)
  [(1->4)-alpha-D-glucosyl](n) + UDP-alpha-D-glucose = [(1->4)-alpha-D-glucosyl](n+1) + UDP + H(+) [RHEA:18549]
Other members. Genes: PAXRUDRAFT_821570 (A0A0D0DXX6)
